A KEGG organism pathway
Organism: Pseudomonas fluorescens SBW25 (Prokaryotes > Bacteria > other Gammaproteobacteria > Pseudomonas)
The steps and any description are KEGG's general ones. This genome's genes are matched to them by orthology.

[Reactions]
* 1D-myo-Inositol 3-phosphate => myo-Inositol. 1D-myo-Inositol 3-phosphate + H2O <=> myo-Inositol + Orthophosphate (R01187, EC 3.1.3.25). Catalysed by myo-inositol-1(or 4)-monophosphatase: PFLU_5072.
* Inositol 1-phosphate => myo-Inositol. Inositol 1-phosphate + H2O <=> myo-Inositol + Orthophosphate (R01185, EC 3.1.3.25). Catalysed by myo-inositol-1(or 4)-monophosphatase: PFLU_5072.
* myo-Inositol <=> 2,4,6/3,5-Pentahydroxycyclohexanone. myo-Inositol + NAD+ <=> 2,4,6/3,5-Pentahydroxycyclohexanone + NADH + H+ (R01183, EC 1.1.1.18). Catalysed by myo-inositol 2-dehydrogenase / D-chiro-inositol 1-dehydrogenase: PFLU_2385, PFLU_2580.
* 2,4,6/3,5-Pentahydroxycyclohexanone <=> 3D-3,5/4-Trihydroxycyclohexane-1,2-dione. 2,4,6/3,5-Pentahydroxycyclohexanone <=> 3D-3,5/4-Trihydroxycyclohexane-1,2-dione + H2O (R02782, EC 4.2.1.44). Catalysed by inosose dehydratase: PFLU_2576.
* 3D-3,5/4-Trihydroxycyclohexane-1,2-dione => 5-Deoxy-D-glucuronate. 3D-3,5/4-Trihydroxycyclohexane-1,2-dione + H2O <=> 5-Deoxy-D-glucuronate (R08603, EC 3.7.1.22). Catalysed by 3D-(3,5/4)-trihydroxycyclohexane-1,2-dione acylhydrolase (decyclizing): PFLU_2579.
* 5-Deoxy-D-glucuronate <=> 2-Deoxy-5-keto-D-gluconic acid (R08503, EC 5.3.1.30). Catalysed by 5-deoxy-glucuronate isomerase: PFLU_2577.
* 2-Deoxy-5-keto-D-gluconic acid => 2-Deoxy-5-keto-D-gluconic acid 6-phosphate. 2-Deoxy-5-keto-D-gluconic acid + ATP <=> 2-Deoxy-5-keto-D-gluconic acid 6-phosphate + ADP (R05661, EC 2.7.1.92). Catalysed by 5-dehydro-2-deoxygluconokinase: PFLU_2575.
* 3-Oxopropanoate => Acetyl-CoA. 3-Oxopropanoate + CoA + NAD+ <=> Acetyl-CoA + CO2 + NADH + H+ (R00705, EC 1.2.1.18, 1.2.1.27). Catalysed by malonate-semialdehyde dehydrogenase (acetylating) / methylmalonate-semialdehyde dehydrogenase: mmsA (PFLU_0676), mmsA (PFLU_2292), PFLU_5203.
* 3-Oxopropanoate => Acetyl-CoA. 3-Oxopropanoate + CoA + NADP+ <=> Acetyl-CoA + CO2 + NADPH + H+ (R00706, EC 1.2.1.18). Catalysed by malonate-semialdehyde dehydrogenase (acetylating) / methylmalonate-semialdehyde dehydrogenase: mmsA, PFLU_5203.
* Glycerone phosphate => D-Glyceraldehyde 3-phosphate. D-Glyceraldehyde 3-phosphate <=> Glycerone phosphate (R01015, EC 5.3.1.1). Catalysed by triosephosphate isomerase (TIM): PFLU_5257.
* myo-Inositol 4-phosphate => myo-Inositol. myo-Inositol 4-phosphate + H2O <=> myo-Inositol + Orthophosphate (R01186, EC 3.1.3.25). Catalysed by myo-inositol-1(or 4)-monophosphatase: PFLU_5072.
* Phytic acid => D-myo-Inositol 1,2,4,5,6-pentakisphosphate. Phytic acid + H2O <=> D-myo-Inositol 1,2,4,5,6-pentakisphosphate + Orthophosphate (R03371, EC 3.1.3.8). Catalysed by 3-phytase: PFLU_3697.
* 1D-chiro-Inositol <=> 1-Keto-D-chiro-inositol. 1D-chiro-Inositol + NAD+ <=> 1-Keto-D-chiro-inositol + NADH + H+ (R09951, EC 1.1.1.369). Catalysed by myo-inositol 2-dehydrogenase / D-chiro-inositol 1-dehydrogenase: PFLU_2385, PFLU_2580.
* 1-Keto-D-chiro-inositol <=> 2,4,6/3,5-Pentahydroxycyclohexanone (R09952, EC 5.3.99.11). Catalysed by 2-keto-myo-inositol isomerase: PFLU_2578.

This pathway is Inositol phosphate metabolism - Pseudomonas fluorescens SBW25.
KEGG pathway pfs00562
Class: Metabolism > Carbohydrate metabolism
